Organism: Gossypium schwendimanii. Proteins placed by automatic annotation (unreviewed entries).

Sub-pathway: 1-deoxy-D-xylulose 5-phosphate from D-glyceraldehyde 3-phosphate and pyruvate
Step 1 of 1: 1-deoxy-D-xylulose-5-phosphate synthase (EC 2.2.1.7). Genes: Goshw_017106 (A0A7J9L4V1), Goshw_017324 (A0A7J9LXB0), Goshw_017618 (A0A7J9N8K9)
  D-glyceraldehyde 3-phosphate + pyruvate + H(+) = 1-deoxy-D-xylulose 5-phosphate + CO2 [RHEA:12605]

Not placed at a step:
Other members. Genes: Goshw_023437 (A0A7J9L5B9), Goshw_008503 (A0A7J9MG99), Goshw_017618 (A0A7J9N8B0)

Pathway: 1-deoxy-D-xylulose 5-phosphate biosynthesis (metabolic intermediate biosynthesis) in Gossypium schwendimanii.
